Glycogen biosynthesis in Brachybacterium avium

Class: Glycan biosynthesis. Proteins placed by automatic annotation (unreviewed entries).

Member: glucose-1-phosphate adenylyltransferase (EC 2.7.7.27). Genes: glgC (CFK39_00450, A0A220U9J6)
  alpha-D-glucose 1-phosphate + ATP + H(+) = ADP-alpha-D-glucose + diphosphate [RHEA:12120]
Member: maltokinase (EC 2.7.1.175). Genes: CFK39_05605 (A0A220UBU8)
  D-maltose + ATP = alpha-maltose 1-phosphate + ADP + H(+) [RHEA:31915]
Other members. Genes: glgB (CFK39_01940, A0A220U925)
